Carbohydrate-active enzymes of one genome, by CAZy family (locus or protein name [GenBank protein]).
Glycoside Hydrolases (GH) in 31 proteins; GlycosylTransferases (GT) in 65 proteins; Polysaccharide Lyases (PL) in 1 proteins; Carbohydrate Esterases (CE) in 6 proteins; Carbohydrate-Binding Modules (CBM) in 7 proteins

GH3
  Amn_03950 [BBD35515.1]
  Amn_05830 [BBD35703.1]
GH5
  Amn_43850 [BBD39505.1]
  Amn_49430 [BBD40063.1]
GH13
  Amn_17060 [BBD36826.1]
  Amn_04350 [BBD35555.1]
GH16
  Amn_51780 [BBD40298.1]
  Amn_37420 [BBD38862.1]
GH23
  Amn_49970 [BBD40117.1]
  Amn_12270 [BBD36347.1]
  Amn_38930 [BBD39013.1]
  Amn_36390 [BBD38759.1]
  Amn_18090 [BBD36929.1]
  Amn_pa03840 [BBD40930.1]
GH25
  Amn_15870 [BBD36707.1]
  Amn_36510 [BBD38771.1]
  Amn_48900 [BBD40010.1]
GH102
  Amn_00110 [BBD35131.1]
GH103
  Amn_53940 [BBD40514.1]
  Amn_07660 [BBD35886.1]
  Amn_43120 [BBD39432.1]
  Amn_36520 [BBD38772.1]
GH108
  Amn_21740 [BBD37294.1]
  Amn_31180 (fragment) [BBD38238.1]
GH144
  Amn_pa02800 [BBD40826.1]
GH176
  Amn_pb01710 [BBD41180.1]
GHnc
  Amn_42500 [BBD39370.1]
GT1
  Amn_39870 [BBD39107.1]
GT2
  Amn_09310 [BBD36051.1]
  Amn_12070 [BBD36327.1]
  Amn_00910 [BBD35211.1]
  Amn_44710 (fragment) [BBD39591.1]
  Amn_37470 [BBD38867.1]
  Amn_50520 [BBD40172.1]
  Amn_51690 [BBD40289.1]
  Amn_34780 [BBD38598.1]
  Amn_44720 [BBD39592.1]
  Amn_13880 [BBD36508.1]
  Amn_37460 [BBD38866.1]
  Amn_51800 [BBD40300.1]
  Amn_51700 [BBD40290.1]
  Amn_53280 [BBD40448.1]
  Amn_36770 [BBD38797.1]
  Amn_02560 [BBD35376.1]
  Amn_37480 [BBD38868.1]
  Amn_51710 [BBD40291.1]
  Amn_pb01880 [BBD41197.1]
GT2+GTnc
  Amn_49620 [BBD40082.1]
GT4
  Amn_16400 [BBD36760.1]
  Amn_39270 [BBD39047.1]
  Amn_51760 [BBD40296.1]
  Amn_39560 [BBD39076.1]
  Amn_51750 [BBD40295.1]
  Amn_pb01700 [BBD41179.1]
  Amn_24360 [BBD37556.1]
  Amn_40090 [BBD39129.1]
GT5
  Amn_17030 [BBD36823.1]
GT8
  Amn_00180 [BBD35138.1]
GT10
  Amn_02610 (fragment) [BBD35381.1]
GT11
  Amn_19620 [BBD37082.1]
GT19
  Amn_26400 [BBD37760.1]
GT20
  Amn_pb01720 [BBD41181.1]
GT23
  Amn_10410 [BBD36161.1]
GT25
  Amn_39250 [BBD39045.1]
  Amn_32910 [BBD38411.1]
  Amn_39260 [BBD39046.1]
  Amn_52240 [BBD40344.1]
  Amn_39240 [BBD39044.1]
  Amn_21680 [BBD37288.1]
GT26
  Amn_13900 [BBD36510.1]
GT28
  Amn_36280 [BBD38748.1]
GT30
  Amn_22400 [BBD37360.1]
GT32
  Amn_08910 [BBD36011.1]
GT32+GT62
  Amn_30550 [BBD38175.1]
GT35
  Amn_17000 [BBD36820.1]
GT51
  Amn_41370 (fragment) [BBD39257.1]
  Amn_17540 [BBD36874.1]
  Amn_04650 [BBD35585.1]
  Amn_29560 [BBD38076.1]
  Amn_37050 [BBD38825.1]
  Amn_49920 [BBD40112.1]
GT84+GH189+GH94
  Amn_22800 [BBD37400.1]
GT119
  Amn_36290 [BBD38749.1]
GTnc
  Amn_51720 [BBD40292.1]
  Amn_02010 [BBD35321.1]
  Amn_30540 [BBD38174.1]
  Amn_11930 [BBD36313.1]
  Amn_43350 (fragment) [BBD39455.1]
  Amn_16480 [BBD36768.1]
  Amn_15680 [BBD36688.1]
PLnc
  Amn_50880 [BBD40208.1]
CE4
  Amn_44370 [BBD39557.1]
  Amn_01810 [BBD35301.1]
  Amn_12130 [BBD36333.1]
  Amn_pa00950 [BBD40641.1]
CE9
  Amn_03220 [BBD35442.1]
CE11
  Amn_36210 [BBD38741.1]
CBM48+GH13
  Amn_17050 [BBD36825.1]
  Amn_17010 [BBD36821.1]
CBM50
  Amn_30700 [BBD38190.1]
  Amn_15760 [BBD36696.1]
  Amn_00290 [BBD35149.1]
  Amn_43010 [BBD39421.1]
  Amn_19130 [BBD37033.1]

The entry described above is Aminobacter sp. Y103A.